A KEGG organism pathway
Organism: Stratiformator vulcanicus (Prokaryotes > Bacteria > Planctomycetota > Stratiformator)
Derived from the reference map by orthology, which does not show that the pathway is active here.
Only part of this genome's gene assignments is listed here.

## Reactions
* dTDP-4-dehydro-beta-L-rhamnose => dTDP-L-rhamnose. dTDP-L-rhamnose + NADP+ <=> dTDP-4-dehydro-beta-L-rhamnose + NADPH + H+ (R02777, EC 1.1.1.133). Catalysed by dTDP-4-dehydrorhamnose reductase: Pan189_13020.
* D-Glucose 1-phosphate <=> D-Glucose 6-phosphate (R08639, EC 5.4.2.2). Catalysed by phosphoglucomutase: pgcA (Pan189_38540).
* 1D-myo-Inositol 3-phosphate => myo-Inositol. 1D-myo-Inositol 3-phosphate + H2O <=> myo-Inositol + Orthophosphate (R01187, EC 3.1.3.25). Catalysed by myo-inositol-1(or 4)-monophosphatase: suhB_1 (Pan189_09700), suhB_2 (Pan189_25280).
* D-Glucose => D-Glucose 6-phosphate. ATP + D-Glucose <=> ADP + D-Glucose 6-phosphate (R00299, EC 2.7.1.2). Catalysed by glucokinase: glkA (Pan189_05740), nanK (Pan189_09900), nagK (Pan189_11440), glcK (Pan189_14960).

The pathway described above: Streptomycin biosynthesis - Stratiformator vulcanicus
KEGG pathway svp00521
Class: Metabolism > Biosynthesis of other secondary metabolites
